MapMan bin: Cellular respiration > oxidative phosphorylation > cytochrome c oxidase complex > core components > component COX1
Species: Sequoiadendron giganteum
Database: MapMan bin assignment (PLAZA 5.0)
Identifier: 2.4.5.1.1
Parent bin: Cellular respiration > oxidative phosphorylation > cytochrome c oxidase complex > core components

Genes assigned to this bin (1):
- SEGI_28485
